Pathway: Nitrogen metabolism - Candidatus Viadribacter manganicus
KEGG pathway cbot00910
Organism: Candidatus Viadribacter manganicus (Prokaryotes > Bacteria > Alphaproteobacteria > Viadribacter)
Projected from a reference pathway through KEGG orthologs, so not all of it need apply to this organism.
Class: Metabolism > Energy metabolism

Dissimilatory nitrate reduction, nitrate => ammonia (module M00530, partly present):
Step 1: Nitrate => Nitrite. Nitrite + Acceptor + H2O <=> Nitrate + Reduced acceptor (R00798, EC 1.7.99.-). Catalysed by nitrate reductase / nitrite oxidoreductase, alpha subunit: narZ (ATE48_08785); nitrate reductase / nitrite oxidoreductase, beta subunit: narH (ATE48_08780); nitrate reductase gamma subunit: ATE48_08765. Alternatively: Nitrate + Hydroquinone <=> Nitrite + Quinone + H2O (R09497, EC 1.7.5.1). Catalysed by nitrate reductase / nitrite oxidoreductase, alpha subunit: narZ; nitrate reductase / nitrite oxidoreductase, beta subunit: narH; nitrate reductase gamma subunit: ATE48_08765.
Step 2: Nitrite => Ammonia. Reaction R00787 or R05712. No gene is listed for this step.

Further reactions:
Ammonia => L-Glutamine. ATP + L-Glutamate + Ammonia <=> ADP + Orthophosphate + L-Glutamine (R00253, EC 6.3.1.2). Catalysed by glutamine synthetase: glnA (ATE48_00120), ATE48_09335, ATE48_09375.
L-Glutamate <=> Ammonia. L-Glutamate + NAD+ + H2O <=> 2-Oxoglutarate + Ammonia + NADH + H+ (R00243, EC 1.4.1.2). Catalysed by glutamate dehydrogenase: ATE48_08510.
L-Glutamate <=> Ammonia. L-Glutamate + NADP+ + H2O <=> 2-Oxoglutarate + Ammonia + NADPH + H+ (R00248, EC 1.4.1.13). Catalysed by glutamate synthase (NADPH) large chain: ATE48_06250; glutamate synthase (NADPH) small chain: ATE48_06255.
L-Glutamine => L-Glutamate. 2 L-Glutamate + NADP+ <=> L-Glutamine + 2-Oxoglutarate + NADPH + H+ (R00114, EC 1.4.1.13). Catalysed by glutamate synthase (NADPH) large chain: ATE48_06250; glutamate synthase (NADPH) small chain: ATE48_06255.
CO2 => HCO3-. HCO3- + H+ <=> CO2 + H2O (R10092, EC 4.2.1.1). Catalysed by carbonic anhydrase: ATE48_14400; carbonic anhydrase: ATE48_06400.
2-Nitropropane => Nitrite. Ethylnitronate + Oxygen + Reduced FMN <=> Acetaldehyde + Nitrite + FMN + H2O (R00025, EC 1.13.12.16). Catalysed by nitronate monooxygenase: ATE48_02215, ATE48_02435.

Other genes on the map:
ATE48_08790: MFS transporter [K02575]
